AGORA2 Roseburia faecis M72: Thiamine metabolism
Organism: Roseburia faecis M72
8 reactions and 11 genes.

1. 4-amino-5-hydroxymethyl-2-methylpyrimidine synthetase (AHMMPS)
   5-amino-1-(5-phospho-D-ribosyl)imidazole + H2O => 4-Amino-5-hydroxymethyl-2-methylpyrimidine + glycolaldehyde + 0.5 O2 + phosphate  (cytosol)
   Genes: M72_RS10615
   MetaNetX MNXR80464

2. hydroxymethylpyrimidine kinase (ATP) (HMPK1), EC 2.7.1.49
   4-Amino-5-hydroxymethyl-2-methylpyrimidine + ATP => 4-Amino-2-methyl-5-phosphomethylpyrimidine + ADP + H+  (cytosol)
   Genes: M72_RS14710
   MetaNetX MNXR2985

3. phosphomethylpyrimidine kinase (PMPK), EC 2.7.4.7
   4-Amino-2-methyl-5-phosphomethylpyrimidine + ATP => 2-Methyl-4-amino-5-hydroxymethylpyrimidine diphosphate + ADP  (cytosol)
   Genes: M72_RS14710
   MetaNetX MNXR69768

4. thiamine-phosphate diphosphorylase (TMPPP), EC 2.5.1.3
   2-Methyl-4-amino-5-hydroxymethylpyrimidine diphosphate + 4-Methyl-5-(2-phosphoethyl)-thiazole + H+ => Diphosphate + Thiamin monophosphate  (cytosol)
   Genes: M72_RS11375
   MetaNetX MNXR55960

5. 4-amino-2-methyl-5-phosphomethylpyrimidine synthetase (AMPMS2)
   5-amino-1-(5-phospho-D-ribosyl)imidazole + H2O + NAD+ => 4-Amino-2-methyl-5-phosphomethylpyrimidine + 2 Formate + 3 H+ + NADH  (cytosol)
   MetaNetX MNXR68362

6. hydroxyethylthiazole kinase (HETZK), EC 2.7.1.50
   4-Methyl-5-(2-hydroxyethyl)-thiazole + ATP => 4-Methyl-5-(2-phosphoethyl)-thiazole + ADP + H+  (cytosol)
   Genes: M72_RS11365
   MetaNetX MNXR2946

7. thiazole phosphate synthesis (THZPSN)
   ATP + L-cysteine + 1-deoxy-D-xylulose 5-phosphate + L-tyrosine => 4-Hydroxy-benzyl alcohol + 4-Methyl-5-(2-phosphoethyl)-thiazole + L-alanine + AMP + CO2 + H2O + H+ + Diphosphate  (cytosol)
   Genes: M72_RS04405 and unknown gene and (M72_RS03270 or M72_RS01170 or M72_RS10940 or M72_RS02265) and M72_RS03935 and unknown genes
   MetaNetX MNXR69971

8. Thiamin Pyrophosphokinase (Ec 2.7.6.2) (TMDPK)
   ATP + Thiamin => AMP + H+ + Thiamine diphosphate  (cytosol)
   Genes: M72_RS13860
   KEGG R00619; MetaNetX MNXR104886